L-proline biosynthesis in Xenorhabdus nematophila ATCC 19061

Class: Amino-acid biosynthesis. Proteins placed by automatic annotation (unreviewed entries).

Sub-pathway: L-glutamate 5-semialdehyde from L-glutamate
Step 1 of 2: glutamate 5-kinase (EC 2.7.2.11). Genes: proB (XNC1_1255, D3V9T8)
  L-glutamate + ATP = L-glutamyl 5-phosphate + ADP [RHEA:14877]
Step 2 of 2: glutamate-5-semialdehyde dehydrogenase (EC 1.2.1.41). Genes: proA (XNC1_1256, D3V9T9)
  L-glutamate 5-semialdehyde + phosphate + NADP(+) = L-glutamyl 5-phosphate + NADPH + H(+) [RHEA:19541]

Sub-pathway: L-proline from L-glutamate 5-semialdehyde
Step 1 of 1: pyrroline-5-carboxylate reductase (EC 1.5.1.2). Genes: proC (XNC1_3110, D3VKQ6)
  L-proline + NADP(+) = (S)-1-pyrroline-5-carboxylate + NADPH + 2 H(+) [RHEA:14109]
  L-proline + NAD(+) = (S)-1-pyrroline-5-carboxylate + NADH + 2 H(+) [RHEA:14105]
